Carbohydrate-active enzymes of one genome, by CAZy family (locus or protein name [GenBank protein]).
Glycoside Hydrolases (GH) in 39 proteins; GlycosylTransferases (GT) in 44 proteins; Polysaccharide Lyases (PL) in 5 proteins; Carbohydrate Esterases (CE) in 3 proteins; Carbohydrate-Binding Modules (CBM) in 11 proteins

GH1 (2): FJN13_18505 [QDG36685.1]; FJN13_17410 [QDG36486.1]
GH2 (1): FJN13_00985 [QDG33455.1]
GH3 (3): FJN13_07055 (NagZ) [QDG36816.1]; FJN13_02020 [QDG33646.1]; FJN13_17400 [QDG36484.1]
GH8 (1): FJN13_15565 [QDG36140.1]
GH13 (9): FJN13_10380 [QDG35168.1]; FJN13_11180 [QDG35319.1]; FJN13_08730 [QDG34871.1]; FJN13_08725 [QDG34870.1]; FJN13_11745 [QDG35426.1]; FJN13_03455 [QDG33914.1]; FJN13_09795 [QDG35064.1]; FJN13_16995 [QDG36408.1]; FJN13_08740 [QDG34873.1]
GH16 (1): FJN13_17385 [QDG36482.1]
GH23 (2): FJN13_02245 [QDG33688.1]; FJN13_04120 (MltF) [QDG34037.1]
GH23+CBM50+CBM50+CBM50 (1): FJN13_11125 [QDG35309.1]
GH31 (2): FJN13_17365 [QDG36478.1]; FJN13_17975 [QDG36903.1]
GH36 (1): FJN13_00795 [QDG33418.1]
GH37 (1): FJN13_01175 [QDG33488.1]
GH73 (1): FJN13_04250 (FlgJ) [QDG34060.1]
GH77 (1): FJN13_10775 (MalQ) [QDG35243.1]
GH103 (2): FJN13_01405 [QDG33530.1]; FJN13_11680 [QDG35413.1]
GH171 (1): FJN13_02030 [QDG33648.1]
GH186 (1): FJN13_18100 [QDG36611.1]
GHnc (4): FJN13_05005 [QDG34198.1]; FJN13_09380 [QDG34994.1]; FJN13_07500 (MltG) [QDG34642.1]; FJN13_08185 [QDG34770.1]
GT1 (1): FJN13_00660 [QDG33392.1]
GT2 (11): FJN13_03910 [QDG33997.1]; FJN13_12800 [QDG35619.1]; FJN13_04315 [QDG34073.1]; FJN13_07000 [QDG34552.1]; FJN13_06965 [QDG34547.1]; FJN13_15575 (BcsA) [QDG36142.1]; FJN13_04310 [QDG34072.1]; FJN13_06950 [QDG34544.1]; FJN13_16160 [QDG36246.1]; FJN13_18095 (MdoH) [QDG36610.1]; FJN13_03905 [QDG33996.1]
GT2+GT2 (1): FJN13_16245 [QDG36263.1]
GT2+GTnc (1): FJN13_16220 [QDG36258.1]
GT4 (12): FJN13_06945 [QDG34543.1]; FJN13_04340 [QDG34078.1]; FJN13_15435 [QDG36116.1]; FJN13_12790 [QDG35617.1]; FJN13_12805 [QDG35620.1]; FJN13_15430 [QDG36115.1]; FJN13_06935 [QDG34541.1]; FJN13_01345 [QDG33518.1]; FJN13_14150 [QDG35875.1]; FJN13_06995 [QDG34551.1]; FJN13_12825 [QDG35624.1]; FJN13_12900 [QDG35638.1]
GT5 (1): FJN13_01000 (GlgA) [QDG33457.1]
GT9 (2): FJN13_00140 [QDG33294.1]; FJN13_01350 [QDG33519.1]
GT19 (1): FJN13_04075 [QDG34029.1]
GT28 (1): FJN13_13695 (MurG) [QDG35792.1]
GT30 (1): FJN13_01355 [QDG33520.1]
GT35 (1): FJN13_06540 [QDG34466.1]
GT51 (2): FJN13_01615 [QDG33571.1]; FJN13_01410 (MrcB) [QDG33531.1]
GT81 (1): FJN13_09790 [QDG35063.1]
GT84+GH189+GH94 (1): FJN13_14755 [QDG35994.1]
GT119 (2): FJN13_13700 (FtsW) [QDG35793.1]; FJN13_08190 (RodA) [QDG34771.1]
GTnc (4): FJN13_04380 (PseG) [QDG36790.1]; FJN13_10855 [QDG35259.1]; FJN13_16235 [QDG36261.1]; FJN13_07125 [QDG34575.1]
PL6 (2): FJN13_13835 [QDG35818.1]; FJN13_15220 [QDG36076.1]
PL7 (1): FJN13_10835 [QDG35255.1]
PL17 (1): FJN13_14915 [QDG36868.1]
CE4 (1): FJN13_06735 (PuuE) [QDG34504.1]
CE9 (1): FJN13_13430 (NagA) [QDG35742.1]
CE11 (1): FJN13_13665 (LpxC) [QDG35786.1]
CBM41+CBM48+GH13 (1): FJN13_08705 [QDG34867.1]
CBM48+GH13 (2): FJN13_10770 (GlgB) [QDG35242.1]; FJN13_10765 (GlgX) [QDG35241.1]
CBM50 (3): FJN13_02290 [QDG33695.1]; FJN13_17150 [QDG36438.1]; FJN13_18775 [QDG36738.1]
CBMnc (1): FJN13_17940 [QDG36902.1]
CBMnc+CBM32+PL7 (1): FJN13_01045 [QDG33464.1]

Together, these records describe Alteromonas mediterranea PT11.